A KEGG organism pathway
Organism: Leucoraja erinaceus (little skate) (Eukaryotes > Animals > other Vertebrates > Cartilaginous fishes)
The steps and any description are KEGG's general ones. This genome's genes are matched to them by orthology.

Reaction sequence 1 (genes listed for only part of it)
(1) Heparan sulfate <=> (GlcA)2 (GlcN)1 (GlcNAc)1 (LIdoA)1 (S)4. Heparan sulfate + H2O <=> Heparan sulfate + G13034 (R07811, EC 3.2.1.166, 3.2.1.-). Catalysed by heparanase: hpse (129701247); heparanase 2: hpse2 (129704134).
(2) (GlcA)2 (GlcN)1 (GlcNAc)1 (LIdoA)1 (S)4 => (GlcA)2 (GlcN)1 (GlcNAc)1 (LIdoA)1 (S)3. G13034 + H2O <=> G13035 + Sulfate (R07812, EC 3.1.6.13). Catalysed by iduronate 2-sulfatase: ids (129702287).
(3) (GlcA)2 (GlcN)1 (GlcNAc)1 (LIdoA)1 (S)3 => (GlcA)2 (GlcN)1 (GlcNAc)1 (S)3. G13035 + H2O <=> G13036 + L-Iduronic acid (R07813, EC 3.2.1.76). Catalysed by L-iduronidase: idua (129704107).
(4) (GlcA)2 (GlcN)1 (GlcNAc)1 (S)3 => (GlcA)2 (GlcN)1 (GlcNAc)1 (S)2. G13036 + H2O <=> G13037 + Sulfate (R07814, EC 3.10.1.1). Catalysed by N-sulfoglucosamine sulfohydrolase: sgsh (129708196).
(5) (GlcA)2 (GlcN)1 (GlcNAc)1 (S)2 => (GlcA)2 (GlcNAc)2 (S)2. Acetyl-CoA + G13037 <=> CoA + G13038 (R07815, EC 2.3.1.78). Catalysed by heparan-alpha-glucosaminide N-acetyltransferase: 129701218, si:dkey-192p21.6 (129712936).
(6) (GlcA)2 (GlcNAc)2 (S)2 => (GlcA)2 (GlcNAc)1 (S)2. G13038 + H2O <=> G13039 + N-Acetyl-D-glucosamine (R07816, EC 3.2.1.50). Catalysed by alpha-N-acetylglucosaminidase: naglu (129710049).
(7) (GlcA)2 (GlcNAc)1 (S)2 => (GlcA)2 (GlcNAc)1 (S)1. Reaction R07817. No gene is listed for this step.
(8) (GlcA)2 (GlcNAc)1 (S)1 => (GlcA)1 (GlcNAc)1 (S)1. G13040 + H2O <=> G09660 + D-Glucuronate (R07818, EC 3.2.1.31). Catalysed by beta-glucuronidase: gusb (129710804).
(9) (GlcA)1 (GlcNAc)1 (S)1 => (GlcA)1 (GlcNAc)1. G09660 + H2O <=> G02632 + Sulfate (R07819, EC 3.1.6.14). Catalysed by N-acetylglucosamine-6-sulfatase: gnsb (129713195), gnsa (129706463).

Reaction sequence 2 (genes listed for only part of it)
(1) Keratan sulfate => (Gal)2 (GlcNAc)2 (S)3. Reaction R07805. No gene is listed for this step.
(2) (Gal)2 (GlcNAc)2 (S)3 => (Gal)2 (GlcNAc)2 (S)2. G01945 + H2O <=> G01977 + Sulfate (R07806, EC 3.1.6.4). Catalysed by N-acetylgalactosamine-6-sulfatase: galns (129715073).
(3) (Gal)2 (GlcNAc)2 (S)2 => (Gal)1 (GlcNAc)2 (S)2. G01977 + H2O <=> G13073 + D-Galactose (R07807, EC 3.2.1.23). Catalysed by beta-galactosidase: 129710798.
(4) (Gal)1 (GlcNAc)2 (S)2 => (Gal)1 (GlcNAc)2 (S)1. G13073 + H2O <=> G13074 + Sulfate (R07808, EC 3.1.6.14). Catalysed by N-acetylglucosamine-6-sulfatase: gnsb, gnsa.
(5) (Gal)1 (GlcNAc)2 (S)1 => (Gal)1 (GlcNAc)1 (S)1. G13074 + H2O <=> G01391 + N-Acetyl-D-glucosamine (R07809, EC 3.2.1.52). Catalysed by hexosaminidase: hexb (129695306).
Alternative to steps 4-5: (Gal)1 (GlcNAc)2 (S)2 => (Gal)1 (GlcNAc)1 (S)1. G13073 + H2O <=> G01391 + N-Acetyl-D-glucosamine 6-sulfate (R07810, EC 3.2.1.52). Catalysed by hexosaminidase: hexb.

Reaction sequence 3 (genes listed for only part of it)
(1) Dermatan sulfate => (GalNAc)2 (GlcA)1 (LIdoA)1 (S)3. Reaction R07820. No gene is listed for this step.
(2) (GalNAc)2 (GlcA)1 (LIdoA)1 (S)3 => (GalNAc)2 (GlcA)1 (LIdoA)1 (S)2. G13041 + H2O <=> G13042 + Sulfate (R07821, EC 3.1.6.13). Catalysed by iduronate 2-sulfatase: ids.
(3) (GalNAc)2 (GlcA)1 (LIdoA)1 (S)2 => (GalNAc)2 (GlcA)1 (S)2. G13042 + H2O <=> G12336 + L-Iduronic acid (R07822, EC 3.2.1.76). Catalysed by L-iduronidase: idua.
(4) (GalNAc)2 (GlcA)1 (S)2 => (GalNAc)2 (GlcA)1 (S)1. G12336 + H2O <=> G13043 + Sulfate (R07823, EC 3.1.6.12). Catalysed by arylsulfatase B: arsb (129694849).
(5) (GalNAc)2 (GlcA)1 (S)1 => DWA-2. G13043 + H2O <=> DWA-2 + N-Acetylgalactosamine (R07824, EC 3.2.1.35). Catalysed by hyaluronoglucosaminidase: 129708906, hyal6 (129706190), 129706191, 129704631, 129704633, 129704639, 129704758, 129704759, 129704917.

Further reactions
(GalNAc)2 (GlcA)1 (S)2 => DWA-2. G12336 + H2O <=> DWA-2 + N-Acetylgalactosamine 4-sulfate (R07825, EC 3.2.1.35). Catalysed by hyaluronoglucosaminidase: 129708906, hyal6, 129706191, 129704631, 129704633, 129704639, 129704758, 129704759, 129704917.
Hyaluronic acid => (GlcA)2 (GlcNAc)2. Hyaluronic acid + H2O <=> Hyaluronic acid + G00526 (R10905, EC 3.2.1.35). Catalysed by hyaluronoglucosaminidase: 129708906, hyal6, 129706191, 129704631, 129704633, 129704639, 129704758, 129704759, 129704917.
(GlcA)2 (GlcNAc)2 => (GlcA)1 (GlcNAc)2. G00526 + H2O <=> G00711 + D-Glucuronate (R10830, EC 3.2.1.31). Catalysed by beta-glucuronidase: gusb.

Compounds on the reference map, across all species
Dermatan sulfate; Keratan sulfate; Chondroitin 4-sulfate; Heparan sulfate; (GlcA)2 (GlcNAc)2; (GlcA)1 (GlcNAc)2; DWA-2; (Gal)1 (GlcNAc)1 (S)1; (Gal)2 (GlcNAc)2 (S)3; (Gal)2 (GlcNAc)2 (S)2; (GlcA)1 (GlcNAc)1; (GlcA)1 (GlcNAc)1 (S)1; (GlcA)1 (GlcNAc)1; Hyaluronic acid; (GalNAc)2 (GlcA)1 (S)2; (GlcA)2 (GlcN)1 (GlcNAc)1 (LIdoA)1 (S)4; (GlcA)2 (GlcN)1 (GlcNAc)1 (LIdoA)1 (S)3; (GlcA)2 (GlcN)1 (GlcNAc)1 (S)3; (GlcA)2 (GlcN)1 (GlcNAc)1 (S)2; (GlcA)2 (GlcNAc)2 (S)2; (GlcA)2 (GlcNAc)1 (S)2; (GlcA)2 (GlcNAc)1 (S)1; (GalNAc)2 (GlcA)1 (LIdoA)1 (S)3; (GalNAc)2 (GlcA)1 (LIdoA)1 (S)2; (GalNAc)2 (GlcA)1 (S)1; (Gal)1 (GlcNAc)2 (S)2; (Gal)1 (GlcNAc)2 (S)1

The pathway described above: Glycosaminoglycan degradation - Leucoraja erinaceus (little skate)
KEGG pathway leri00531
Class: Metabolism > Glycan biosynthesis and metabolism

Modules complete in this genome
Dermatan sulfate degradation (M00076)
Chondroitin sulfate degradation (M00077)
Heparan sulfate degradation (M00078)
Keratan sulfate degradation (M00079)

Related pathways
Glycosaminoglycan biosynthesis - chondroitin sulfate / dermatan sulfate; Glycosaminoglycan biosynthesis - keratan sulfate; Glycosaminoglycan biosynthesis - heparan sulfate / heparin
